Propanoate metabolism in Klebsiella oxytoca ERR2221335
Subsystem of AGORA2 Klebsiella oxytoca ERR2221335, a genome-scale metabolic model of Klebsiella oxytoca ERR2221335, version 2.01. It holds 7 reactions and 15 genes.
Reactions are grouped by the subsystem they have in other AGORA2 strains.

reaction | equation | compartment | EC | gene rule | PMID
12PPDSDH: S Propane 1 2 diol dehydratase | (S)-propane-1,2-diol => H2O + Propanal | cytoplasm | 4.2.1.28 | ERR2221335.contigs.RAST.CDS.3651 or ERR2221335.contigs.RAST.CDS.3649 or ERR2221335.contigs.RAST.CDS.3650 | -
AACOAT: Acetoacetyl Coenzyme A:Acetate Coa-Transferase | Acetoacetate + ATP + CoA => Acetoacetyl-CoA + AMP + Diphosphate | cytoplasm | 6.2.1.16 | unknown gene and (ERR2221335.contigs.RAST.CDS.3960 or ERR2221335.contigs.RAST.CDS.3537) | -
MMM2r: Methylmalonyl-CoA mutase | Succinyl-CoA <=> (R)-methylmalonyl-CoA(5-) | cytoplasm | 5.4.99.2 | ERR2221335.contigs.RAST.CDS.3448 | -
OBTFL: 2-Oxobutanoate formate lyase | 2-Oxobutanoate + CoA => Formate + Propanoyl-CoA | cytoplasm | 2.3.1.54 | ERR2221335.contigs.RAST.CDS.1571 or ERR2221335.contigs.RAST.CDS.3104 or ERR2221335.contigs.RAST.CDS.1312 or ERR2221335.contigs.RAST.CDS.1395 or ERR2221335.contigs.RAST.CDS.3925 | -
PTA2: Phosphate acetyltransferase | phosphate + Propanoyl-CoA => CoA + Propanoyl phosphate | cytoplasm | 2.3.1.8 | ERR2221335.contigs.RAST.CDS.3337 | -
PPAKr: Propionate kinase | ADP + Propanoyl phosphate <=> ATP + Propionate | cytoplasm | 2.7.2.1 | ERR2221335.contigs.RAST.CDS.3338 or ERR2221335.contigs.RAST.CDS.3634 | -
ACCOAL: Acetate Coenzyme A Ligase (ADP-Forming) | ATP + CoA + Propionate => ADP + phosphate + Propanoyl-CoA | cytoplasm | 6.2.1.13 | ERR2221335.contigs.RAST.CDS.2994 and unknown gene | -

Genes: ERR2221335.contigs.RAST.CDS.3651, ERR2221335.contigs.RAST.CDS.3649, ERR2221335.contigs.RAST.CDS.3650, ERR2221335.contigs.RAST.CDS.3960, ERR2221335.contigs.RAST.CDS.3537, ERR2221335.contigs.RAST.CDS.2994, ERR2221335.contigs.RAST.CDS.3448, ERR2221335.contigs.RAST.CDS.1571, ERR2221335.contigs.RAST.CDS.3104, ERR2221335.contigs.RAST.CDS.1312, ERR2221335.contigs.RAST.CDS.1395, ERR2221335.contigs.RAST.CDS.3925, ERR2221335.contigs.RAST.CDS.3338, ERR2221335.contigs.RAST.CDS.3634, ERR2221335.contigs.RAST.CDS.3337